RNA biosynthesis > transcriptional regulation > C2C2 transcription factor superfamily > transcription factor (YABBY)
Cucumis sativus L., MapMan bin assignment (PLAZA 5.0)

Identifier: 15.5.1.4
Parent bin: RNA biosynthesis > transcriptional regulation > C2C2 transcription factor superfamily

Genes assigned to this bin (8):
- CsaV3_1G030340
- CsaV3_2G002960
- CsaV3_2G024750
- CsaV3_3G003040
- CsaV3_5G003950
- CsaV3_5G031440
- CsaV3_5G033400
- CsaV3_6G038650
